Iron-sulfur cluster biosynthesis in Acinetobacter kookii

Class: Cofactor biosynthesis. Proteins placed by automatic annotation (unreviewed entries).

Member: cysteine desulfurase (EC 2.8.1.7). Genes: iscS (SAMN05421732_103207, A0A1G6J2Z6)
  (sulfur carrier)-H + L-cysteine = (sulfur carrier)-SH + L-alanine [RHEA:43892]
